Pathway: D-Amino acid metabolism - Sesamum indicum (sesame)
KEGG pathway sind00470
Organism: Sesamum indicum (sesame) (Eukaryotes > Plants > Eudicots > Sesame family)
Genes are placed on KEGG's reference pathway by orthology. The organism may not use every step.
Class: Metabolism > Metabolism of other amino acids

Reactions
L-Serine <=> D-Serine (R00589, EC 5.1.1.18). Catalysed by serine racemase: SR (105164112).
D-Cysteine => Pyruvate. D-Cysteine + H2O <=> Hydrogen sulfide + Ammonia + Pyruvate (R01874, EC 4.4.1.15). Catalysed by D-cysteine desulfhydrase: D-CDES (105157334), 105168339.
LL-2,6-Diaminoheptanedioate <=> meso-2,6-Diaminoheptanedioate (R02735, EC 5.1.1.7). Catalysed by diaminopimelate epimerase: 105174409.
meso-2,6-Diaminoheptanedioate => L-Lysine. meso-2,6-Diaminoheptanedioate <=> L-Lysine + CO2 (R00451, EC 4.1.1.20). Catalysed by diaminopimelate decarboxylase: 105172901.
